# Teichoic acid biosynthesis - Xylanimonas allomyrinae
KEGG pathway xyl00552
Organism: Xylanimonas allomyrinae (Prokaryotes > Bacteria > Actinomycetota > Xylanimonas)
Projected from a reference pathway through KEGG orthologs, so not all of it need apply to this organism.
Only part of this genome's gene assignments is listed here.
Class: Metabolism > Glycan biosynthesis and metabolism

## Reactions
* di-trans,poly-cis-Undecaprenyl diphosphate => di-trans,poly-cis-Undecaprenyl phosphate. di-trans,poly-cis-Undecaprenyl diphosphate + H2O <=> di-trans,poly-cis-Undecaprenyl phosphate + Orthophosphate (R05627, EC 3.6.1.27). Catalysed by undecaprenyl-diphosphatase: ET495_03565, ET495_05530, ET495_08160.
* UDP-N-acetyl-D-glucosamine + di-trans,poly-cis-Undecaprenyl phosphate => N-Acetyl-alpha-D-glucosaminyl-diphospho-ditrans,octacis-undecaprenol. UDP-N-acetyl-D-glucosamine + di-trans,poly-cis-Undecaprenyl phosphate <=> N-Acetyl-alpha-D-glucosaminyl-diphospho-ditrans,octacis-undecaprenol + UMP (R12859, EC 2.7.8.33). Catalysed by UDP-GlcNAc:undecaprenyl-phosphate/decaprenyl-phosphate GlcNAc-1-phosphate transferase: ET495_08480.
